# Cell division > cell cycle organisation > chromatin condensation > condensin I/II complex > condensin-I-specific components

Organism: Manihot esculenta
Source: MapMan bin assignment (MapMan store resource 540)

Cell division > cell cycle organisation > chromatin condensation > condensin I/II complex > condensin-I-specific components > component CAP-D2A (1):
LOC110620400

Cell division > cell cycle organisation > chromatin condensation > condensin I/II complex > condensin-I-specific components > component CAP-G (1):
- LOC110610851 (condensin complex subunit 3)

Cell division > cell cycle organisation > chromatin condensation > condensin I/II complex > condensin-I-specific components > regulatory Kleisin component CAP-H (1):
- LOC110613365 (condensin complex subunit 2)

Identifier: 13.2.2.1.3
Parent bin: Cell division > cell cycle organisation > chromatin condensation > condensin I/II complex
Child terms with annotated genes: Cell division > cell cycle organisation > chromatin condensation > condensin I/II complex > condensin-I-specific components > component CAP-D2A (1); Cell division > cell cycle organisation > chromatin condensation > condensin I/II complex > condensin-I-specific components > component CAP-G (1); Cell division > cell cycle organisation > chromatin condensation > condensin I/II complex > condensin-I-specific components > regulatory Kleisin component CAP-H (1)
